EMBL GEMs Bacillus ndiopicus: Glycerolipid metabolism
Organism: Bacillus ndiopicus
3 reactions and 4 genes.
The model file names no subsystems; reactions are grouped by the subsystem or pathway that their identifiers have in BiGG, VMH, KEGG or MetaCyc, so a group may be only a fragment of its pathway.

1. Alcohol dehydrogenase  glycerol  NADP, EC 1.1.1.72
   D-Glyceraldehyde + H+ + Nicotinamide adenine dinucleotide phosphate - reduced → Glycerol + Nicotinamide adenine dinucleotide phosphate  (cytosol)
   Genes: WP_042472204.1

2. Dihydroxyacetone kinase, EC 2.7.1.29
   ATP + Dihydroxyacetone → ADP + Dihydroxyacetone phosphate + H+  (cytosol)
   Genes: WP_042476531.1

3. D-Glyceraldehyde dehydrogenase, EC 1.2.1.3
   D-Glyceraldehyde + H2O + Nicotinamide adenine dinucleotide → (R)-Glycerate + 2 H+ + Nicotinamide adenine dinucleotide - reduced  (cytosol)
   Genes: WP_042470289.1 or WP_042478547.1